One subsystem of Gut microbiome atlas model msp_0678, a genome-scale metabolic model of unclassified Ruminococcaceae (metagenomic species pangenome msp_0678): 4 reactions.
The model file names no subsystems; reactions are grouped by the subsystem or pathway that their identifiers have in BiGG, VMH, KEGG or MetaCyc, so a group may be only a fragment of its pathway.

reaction | equation | compartment | EC | gene rule | PMID
ATP:D-glucose 6-phosphotransferase | ATP + D-Glucose => ADP + D-glucose-6-phosphate | cytosol | 2.7.1.1, 2.7.1.2 | - | -
myo-Inositol:NAD+ 2-oxidoreductase | NADH + H+ + 2-Inosose => NAD + L-Inositol | cytosol | 1.1.1.18 | - | -
1D-myo-Inositol 3-phosphate phosphahydrolase | H2O + Inositol 3-phosphate => Phosphate + H+ + L-Inositol | cytosol | 3.1.3.25 | - | -
dTDP-6-deoxy-L-mannose:NADP+ 4-oxidoreductase | NADPH + H+ + dTDP-4-oxo-L-rhamnose => NADP + dTDP-rhamnose | cytosol | 1.1.1.133 | - | -

Subsystem: Streptomycin biosynthesis